# Protein biosynthesis > ribosome biogenesis > large ribosomal subunit (LSU) > LSU processome > pre-60S ribosomal subunit nuclear assembly > assembly factor (RPF1)

Organism: Oryza sativa ssp. indica
Source: MapMan bin assignment (PLAZA 5.0)

Genes assigned to this bin (1):
- OsR498G0611594000.01

Identifier: 17.1.2.2.1.4
Parent bin: Protein biosynthesis > ribosome biogenesis > large ribosomal subunit (LSU) > LSU processome > pre-60S ribosomal subunit nuclear assembly
